D-ribose degradation in Providencia rustigianii DSM 4541

Class: Carbohydrate metabolism. Proteins placed by automatic annotation (unreviewed entries).

Sub-pathway: D-ribose 5-phosphate from beta-D-ribopyranose
Step 1 of 2: D-ribose pyranase (EC 5.4.99.62). Genes: rbsD (PROVRUST_08107, D1P786)
  beta-D-ribopyranose = beta-D-ribofuranose [RHEA:25432]
Step 2 of 2: ribokinase (EC 2.7.1.15). Genes: rbsK (PROVRUST_08103, D1P782)
  D-ribose + ATP = D-ribose 5-phosphate + ADP + H(+) [RHEA:13697]

Not placed at a step:
Member: deoxyribokinase (EC 2.7.1.229). Genes: rbsK (PROVRUST_07985, D1P6W5)
  2-deoxy-D-ribose + ATP = 2-deoxy-D-ribose 5-phosphate + ADP + H(+) [RHEA:30871]
